Organism: Hymenobacter metallilatus. Proteins placed by automatic annotation (unreviewed entries).

Sub-pathway: D-glycero-alpha-D-manno-heptose 7-phosphate and D-glycero-beta-D-manno-heptose 7-phosphate from sedoheptulose 7-phosphate
Step 1 of 1: D-sedoheptulose-7-phosphate isomerase (EC 5.3.1.28). Genes: gmhA (EI290_22015, A0A428IXR7)
  2 D-sedoheptulose 7-phosphate = D-glycero-alpha-D-manno-heptose 7-phosphate + D-glycero-beta-D-manno-heptose 7-phosphate [RHEA:27489]

Pathway: D-glycero-D-manno-heptose 7-phosphate biosynthesis (carbohydrate biosynthesis) in Hymenobacter metallilatus.
